# Sulfur relay system - Corynebacterium freneyi
KEGG pathway cfy04122
Organism: Corynebacterium freneyi (Prokaryotes > Bacteria > Actinomycetota > Corynebacterium)
Derived from the reference map by orthology, which does not show that the pathway is active here.
Class: Genetic Information Processing > Folding, sorting and degradation

Interactions and regulation (reference wiring, genes placed by orthology)
Key: -> activation, -| inhibition, => induced expression, =| repressed expression, --- binding, -+- dissociation, ..> indirect effect, -/- lost interaction, ... state change.
I6L56_00635 [iscS] -> I6L56_06225 [TST]/I6L56_07715 [TST]

Genes
I6L56_00635: cysteine desulfurase [K04487; EC 2.8.1.7]
I6L56_06225: sulfurtransferase [K01011; EC 2.8.1.1, 2.8.1.2]
I6L56_07715: sulfurtransferase [K01011; EC 2.8.1.1, 2.8.1.2]
mnmA (I6L56_00640): tRNA 2-thiouridine(34) synthase MnmA [K00566; EC 2.8.1.13]
I6L56_12115: molybdenum cofactor biosynthesis protein MoaE [K03635; EC 2.8.1.12]
moaA (I6L56_12125): GTP 3',8-cyclase MoaA [K03639; EC 4.1.99.22]
moaC (I6L56_12105): cyclic pyranopterin monophosphate synthase MoaC [K03637; EC 4.6.1.17]
thiS (I6L56_07500): sulfur carrier protein ThiS [K03154]
